MapMan bin: Photosynthesis > photophosphorylation > cytochrome b6/f complex > component PetM/VII
Species: Oryza sativa Japonica Group
Database: MapMan bin assignment (MapMan store resource 541)
Identifier: 1.1.2.7
Parent bin: Photosynthesis > photophosphorylation > cytochrome b6/f complex

Genes assigned to this bin (1):
- LOC4334225 (uncharacterized LOC4334225)
